A KEGG organism pathway
Organism: Dinoponera quadriceps (Eukaryotes > Animals > Insects > Hymenoptera)
The steps and any description are KEGG's general ones. This genome's genes are matched to them by orthology.

Reaction sequence 1
(1) D-Galactose <=> alpha-D-Galactose (R10619, EC 5.1.3.3). Catalysed by aldose 1-epimerase: 106751058, 106748082, 106744278.
(2) alpha-D-Galactose => alpha-D-Galactose 1-phosphate. ATP + alpha-D-Galactose <=> ADP + alpha-D-Galactose 1-phosphate (R01092, EC 2.7.1.6). Catalysed by galactokinase: 106742008.
(3) alpha-D-Galactose 1-phosphate + UDP-glucose <=> UDP-alpha-D-galactose + D-Glucose 1-phosphate. UDP-glucose + alpha-D-Galactose 1-phosphate <=> D-Glucose 1-phosphate + UDP-alpha-D-galactose (R00955, EC 2.7.7.12). Catalysed by UDPglucose--hexose-1-phosphate uridylyltransferase: Galt (106747761).
(4) UDP-alpha-D-galactose <=> UDP-glucose. UDP-glucose <=> UDP-alpha-D-galactose (R00291, EC 5.1.3.2). Catalysed by UDP-glucose 4-epimerase: Gale (106750959), 106751039.

Further reactions
D-Tagatose 6-phosphate <=> D-Tagatose 1,6-bisphosphate. D-Tagatose 6-phosphate + ATP <=> D-Tagatose 1,6-bisphosphate + ADP (R03236, EC 2.7.1.11). Catalysed by 6-phosphofructokinase 1: Pfk (106743902).
D-Tagatose 6-phosphate <=> D-Tagatose 1,6-bisphosphate. CTP + D-Tagatose 6-phosphate <=> CDP + D-Tagatose 1,6-bisphosphate (R03237, EC 2.7.1.11). Catalysed by 6-phosphofructokinase 1: Pfk.
D-Tagatose 6-phosphate <=> D-Tagatose 1,6-bisphosphate. UTP + D-Tagatose 6-phosphate <=> UDP + D-Tagatose 1,6-bisphosphate (R03238, EC 2.7.1.11). Catalysed by 6-phosphofructokinase 1: Pfk.
D-Tagatose 6-phosphate <=> D-Tagatose 1,6-bisphosphate. ITP + D-Tagatose 6-phosphate <=> IDP + D-Tagatose 1,6-bisphosphate (R03239, EC 2.7.1.11). Catalysed by 6-phosphofructokinase 1: Pfk.
Lactose => alpha-D-Glucose + D-Galactose. Lactose + H2O <=> alpha-D-Glucose + D-Galactose (R01678, EC 3.2.1.23). Catalysed by beta-galactosidase: 106744069.
alpha-D-Glucose <=> alpha-D-Glucose 6-phosphate. ATP + alpha-D-Glucose <=> ADP + alpha-D-Glucose 6-phosphate (R01786, EC 2.7.1.1). Catalysed by hexokinase: Hex-A (106750645), 106744817.
Sucrose => D-Glucose + D-Fructose. Sucrose + H2O <=> D-Fructose + D-Glucose (R00801, EC 3.2.1.20). Catalysed by alpha-glucosidase: Hbg2 (106741757), 106747872; lysosomal alpha-glucosidase: 106748183.
D-Glucose 1-phosphate <=> UDP-glucose. UTP + D-Glucose 1-phosphate <=> Diphosphate + UDP-glucose (R00289, EC 2.7.7.9). Catalysed by UTP--glucose-1-phosphate uridylyltransferase: UGP (106746842).
D-Glucose 1-phosphate <=> alpha-D-Glucose 6-phosphate (R00959, EC 5.4.2.2). Catalysed by phosphoglucomutase: Pgm1 (106751912); phosphoglucomutase / phosphopentomutase: Pgm2a (106749435).

This pathway is Galactose metabolism - Dinoponera quadriceps.
KEGG pathway dqu00052
Class: Metabolism > Carbohydrate metabolism

Modules complete in this genome
Galactose degradation, Leloir pathway, galactose => alpha-D-glucose-1P (M00632)
UDP-Gal biosynthesis, Gal => UDP-Gal (M00554)
